Organism: Segatella oulorum F0390. Proteins placed by automatic annotation (unreviewed entries).

Sub-pathway: 2-amino-4-hydroxy-6-hydroxymethyl-7,8-dihydropteridine diphosphate from 7,8-dihydroneopterin triphosphate
Step 3 of 4: dihydroneopterin aldolase (EC 4.1.2.25). Genes: HMPREF9431_00243 (G1W8U2)
  7,8-dihydroneopterin = 6-hydroxymethyl-7,8-dihydropterin + glycolaldehyde [RHEA:10540]

Sub-pathway: 5,6,7,8-tetrahydrofolate from 7,8-dihydrofolate
Step 1 of 1: dihydrofolate reductase (EC 1.5.1.3). Genes: HMPREF9431_02399 (G1WEW2)
  (6S)-5,6,7,8-tetrahydrofolate + NADP(+) = 7,8-dihydrofolate + NADPH + H(+) [RHEA:15009]

Not placed at a step:
Other members. Genes: HMPREF9431_00847 (G1WAJ6), HMPREF9431_01283 (G1WBT2)

Pathway: tetrahydrofolate biosynthesis (cofactor biosynthesis) in Segatella oulorum F0390.
